Organism: Dyadobacter luticola. Proteins placed by automatic annotation (unreviewed entries).

Sub-pathway: pyridoxal 5'-phosphate from pyridoxine 5'-phosphate
Step 1 of 1: pyridoxal 5'-phosphate synthase (EC 1.4.3.5). Genes: pdxH (FEN17_04360, A0A5R9L2T4)
  pyridoxine 5'-phosphate + O2 = pyridoxal 5'-phosphate + H2O2 [RHEA:15149]
  pyridoxamine 5'-phosphate + O2 + H2O = pyridoxal 5'-phosphate + H2O2 + NH4(+) [RHEA:15817]

Pathway: pyridoxal 5'-phosphate salvage (cofactor metabolism) in Dyadobacter luticola.
